Organism: Punica granatum
Source: MapMan bin assignment (PLAZA 5.0)

Component Pam16 (1):
PGR142G3256

Component Pam18 (3):
PGR004G0943, PGR083G0585, PGR142G3680

Component Tim44 (1):
PGR031G1029

Component Tim17 (1):
PGR102G1463

Component Tim23 (2):
PGR042G2560, PGR102G0496

Component Tim21 (1):
PGR004G2692

Phosphatase component Tim50 (1):
PGR083G0192

Component B14-7 (1):
PGR142G2650

MapMan bin: Protein translocation > mitochondrion > inner mitochondrion membrane TIM translocation system
Identifier: 23.2.3
Parent bin: Protein translocation > mitochondrion
Child terms with annotated genes: Protein translocation > mitochondrion > inner mitochondrion membrane TIM translocation system > component Pam16 (1); Protein translocation > mitochondrion > inner mitochondrion membrane TIM translocation system > component Pam18 (3); Protein translocation > mitochondrion > inner mitochondrion membrane TIM translocation system > component Tim44 (1); Protein translocation > mitochondrion > inner mitochondrion membrane TIM translocation system > component Tim17 (1); Protein translocation > mitochondrion > inner mitochondrion membrane TIM translocation system > component Tim23 (2); Protein translocation > mitochondrion > inner mitochondrion membrane TIM translocation system > component Tim21 (1); Protein translocation > mitochondrion > inner mitochondrion membrane TIM translocation system > phosphatase component Tim50 (1); Protein translocation > mitochondrion > inner mitochondrion membrane TIM translocation system > component B14-7 (1)
